Glyoxylate cycle in Aspergillus phoenicis ATCC 13157

Class: Carbohydrate metabolism. Proteins placed by automatic annotation (unreviewed entries).

Sub-pathway: (S)-malate from isocitrate
Step 2 of 2: malate synthase (EC 2.3.3.9). Genes: M752DRAFT_279667 (A0A370P6R3)
  glyoxylate + acetyl-CoA + H2O = (S)-malate + CoA + H(+) [RHEA:18181]
